L-kynurenine degradation in Rubellimicrobium thermophilum DSM 16684

Class: Amino-acid degradation. Proteins placed by automatic annotation (unreviewed entries).

Sub-pathway: L-alanine and anthranilate from L-kynurenine
Step 1 of 1: kynureninase (EC 3.7.1.3). Genes: kynU (ruthe_01193, S9R321)
  L-kynurenine + H2O = anthranilate + L-alanine + H(+) [RHEA:16813]
  3-hydroxy-L-kynurenine + H2O = 3-hydroxyanthranilate + L-alanine + H(+) [RHEA:25143]
